Predicted complex CORO1C-DSTN-SYNPO
Organism: Homo sapiens
Complex Portal accession: CPX-11480

Components:
1. DSTN (Destrin, UniProt P60981)
2. SYNPO (Synaptopodin, UniProt Q8N3V7)
3. CORO1C (Coronin-1C, UniProt Q9ULV4)

hu.MAP: huMAP3_09555.1
Evidence: machine learning method evidence used in automatic assertion (ECO:0008004)